IMP biosynthesis via de novo pathway in Cryptosporangium aurantiacum

Class: Purine metabolism. Proteins placed by automatic annotation (unreviewed entries).

Sub-pathway: IMP from 5-formamido-1-(5-phospho-D-ribosyl)imidazole-4-carboxamide
Step 1 of 1: IMP cyclohydrolase (EC 3.5.4.10); phosphoribosylaminoimidazolecarboxamide formyltransferase (EC 2.1.2.3). Genes: purH (SAMN05443668_11280, A0A1M7RHH5)
  IMP + H2O = 5-formamido-1-(5-phospho-D-ribosyl)imidazole-4-carboxamide [RHEA:18445]
  (6R)-10-formyltetrahydrofolate + 5-amino-1-(5-phospho-beta-D-ribosyl)imidazole-4-carboxamide = 5-formamido-1-(5-phospho-D-ribosyl)imidazole-4-carboxamide + (6S)-5,6,7,8-tetrahydrofolate [RHEA:22192]

Sub-pathway: N(1)-(5-phospho-D-ribosyl)glycinamide from 5-phospho-alpha-D-ribose 1-diphosphate
Step 1 of 2: amidophosphoribosyltransferase (EC 2.4.2.14). Genes: purF (SAMN05443668_110263, A0A1M7REC1)
  5-phospho-beta-D-ribosylamine + L-glutamate + diphosphate = 5-phospho-alpha-D-ribose 1-diphosphate + L-glutamine + H2O [RHEA:14905]
Step 2 of 2: phosphoribosylamine--glycine ligase (EC 6.3.4.13). Genes: purD (SAMN05443668_110104, A0A1M7RCZ3)
  5-phospho-beta-D-ribosylamine + glycine + ATP = N(1)-(5-phospho-beta-D-ribosyl)glycinamide + ADP + phosphate + H(+) [RHEA:17453]

Sub-pathway: N(2)-formyl-N(1)-(5-phospho-D-ribosyl)glycinamide from N(1)-(5-phospho-D-ribosyl)glycinamide (10-formyl THF route)
Step 1 of 1: phosphoribosylglycinamide formyltransferase 1 (EC 2.1.2.2). Genes: purN (SAMN05443668_11281, A0A1M7RH72)
  N(1)-(5-phospho-beta-D-ribosyl)glycinamide + (6R)-10-formyltetrahydrofolate = N(2)-formyl-N(1)-(5-phospho-beta-D-ribosyl)glycinamide + (6S)-5,6,7,8-tetrahydrofolate + H(+) [RHEA:15053]

Sub-pathway: 5-amino-1-(5-phospho-D-ribosyl)imidazole from N(2)-formyl-N(1)-(5-phospho-D-ribosyl)glycinamide
Step 1 of 2: phosphoribosylformylglycinamidine synthase (EC 6.3.5.3). Genes: purS (SAMN05443668_110256, A0A1M7RE06), purL (SAMN05443668_110258, A0A1M7REI6)
  N(2)-formyl-N(1)-(5-phospho-beta-D-ribosyl)glycinamide + L-glutamine + ATP + H2O = 2-formamido-N(1)-(5-O-phospho-beta-D-ribosyl)acetamidine + L-glutamate + ADP + phosphate + H(+) [RHEA:17129]
Step 1 of 2: phosphoribosylformylglycinamidine synthase (EC 6.3.5.3); glutaminase (EC 3.5.1.2). Genes: purQ (SAMN05443668_110257, A0A1M7REB5)
  N(2)-formyl-N(1)-(5-phospho-beta-D-ribosyl)glycinamide + L-glutamine + ATP + H2O = 2-formamido-N(1)-(5-O-phospho-beta-D-ribosyl)acetamidine + L-glutamate + ADP + phosphate + H(+) [RHEA:17129]
  L-glutamine + H2O = L-glutamate + NH4(+) [RHEA:15889]
Step 2 of 2: phosphoribosylformylglycinamidine cyclo-ligase (EC 6.3.3.1). Genes: purM (SAMN05443668_110264, A0A1M7RE30)
  2-formamido-N(1)-(5-O-phospho-beta-D-ribosyl)acetamidine + ATP = 5-amino-1-(5-phospho-beta-D-ribosyl)imidazole + ADP + phosphate + H(+) [RHEA:23032]

Sub-pathway: 5-amino-1-(5-phospho-D-ribosyl)imidazole-4-carboxylate from 5-amino-1-(5-phospho-D-ribosyl)imidazole (N5-CAIR route)
Step 1 of 2: 5-(carboxyamino)imidazole ribonucleotide synthase (EC 6.3.4.18). Genes: purK (SAMN05443668_105422, A0A1M7QUQ0)
  5-amino-1-(5-phospho-beta-D-ribosyl)imidazole + hydrogencarbonate + ATP = 5-carboxyamino-1-(5-phospho-D-ribosyl)imidazole + ADP + phosphate + 2 H(+) [RHEA:19317]
Step 2 of 2: 5-(carboxyamino)imidazole ribonucleotide mutase (EC 5.4.99.18). Genes: purE (SAMN05443668_105421, A0A1M7QV66)
  5-carboxyamino-1-(5-phospho-D-ribosyl)imidazole + H(+) = 5-amino-1-(5-phospho-D-ribosyl)imidazole-4-carboxylate [RHEA:13193]

Sub-pathway: 5-amino-1-(5-phospho-D-ribosyl)imidazole-4-carboxamide from 5-amino-1-(5-phospho-D-ribosyl)imidazole-4-carboxylate
Step 1 of 2: phosphoribosylaminoimidazolesuccinocarboxamide synthase (EC 6.3.2.6). Genes: purC (SAMN05443668_118138, A0A1M7RKN3)
  5-amino-1-(5-phospho-D-ribosyl)imidazole-4-carboxylate + L-aspartate + ATP = (2S)-2-[5-amino-1-(5-phospho-beta-D-ribosyl)imidazole-4-carboxamido]succinate + ADP + phosphate + 2 H(+) [RHEA:22628]
Step 2 of 2: adenylosuccinate lyase (EC 4.3.2.2). Genes: SAMN05443668_110245 (A0A1M7RDY4)
  N(6)-(1,2-dicarboxyethyl)-AMP = fumarate + AMP [RHEA:16853]
  (2S)-2-[5-amino-1-(5-phospho-beta-D-ribosyl)imidazole-4-carboxamido]succinate = 5-amino-1-(5-phospho-beta-D-ribosyl)imidazole-4-carboxamide + fumarate [RHEA:23920]

Sub-pathway: formate from 10-formyl-5,6,7,8-tetrahydrofolate
Step 1 of 1: formyltetrahydrofolate deformylase (EC 3.5.1.10). Genes: purU (SAMN05443668_101700, A0A1M7J624), purU (SAMN05443668_13017, A0A1M7RNS9)
  (6R)-10-formyltetrahydrofolate + H2O = (6S)-5,6,7,8-tetrahydrofolate + formate + H(+) [RHEA:19833]
